Organism: Roseicitreum antarcticum. Proteins placed by automatic annotation (unreviewed entries).

Sub-pathway: cob(II)yrinate a,c-diamide from precorrin-2 (aerobic route)
Step 9 of 10: hydrogenobyrinic acid a,c-diamide synthase (glutamine-hydrolyzing) (EC 6.3.5.9). Genes: cobB (SAMN04488238_102336, A0A1H2UBN7)
  hydrogenobyrinate + 2 L-glutamine + 2 ATP + 2 H2O = hydrogenobyrinate a,c-diamide + 2 L-glutamate + 2 ADP + 2 phosphate + 2 H(+) [RHEA:12544]

Sub-pathway: adenosylcobalamin from cob(II)yrinate a,c-diamide
Step 2 of 7: corrinoid adenosyltransferase (EC 2.5.1.17). Genes: SAMN04488238_101629 (A0A1H2SJN4)
  2 cob(II)yrinate a,c diamide + reduced [electron-transfer flavoprotein] + 2 ATP = 2 adenosylcob(III)yrinate a,c-diamide + 2 triphosphate + oxidized [electron-transfer flavoprotein] + 3 H(+) [RHEA:11528]
  2 cob(II)alamin + reduced [electron-transfer flavoprotein] + 2 ATP = 2 adenosylcob(III)alamin + 2 triphosphate + oxidized [electron-transfer flavoprotein] + 3 H(+) [RHEA:28671]
Step 2 of 7: corrinoid adenosyltransferase (EC 2.5.1.17). Genes: SAMN04488238_101257 (A0A1H2RBL4)
  2 cob(II)alamin + reduced [electron-transfer flavoprotein] + 2 ATP = 2 adenosylcob(III)alamin + 2 triphosphate + oxidized [electron-transfer flavoprotein] + 3 H(+) [RHEA:28671]
  2 cob(II)yrinate a,c diamide + reduced [electron-transfer flavoprotein] + 2 ATP = 2 adenosylcob(III)yrinate a,c-diamide + 2 triphosphate + oxidized [electron-transfer flavoprotein] + 3 H(+) [RHEA:11528]
Step 5 of 7: adenosylcobinamide-phosphate guanylyltransferase (EC 2.7.7.62); adenosylcobinamide kinase (EC 2.7.1.156). Genes: SAMN04488238_10987 (A0A1H3CA78)
  adenosylcob(III)inamide phosphate + GTP + H(+) = adenosylcob(III)inamide-GDP + diphosphate [RHEA:22712]
  adenosylcob(III)inamide + GTP = adenosylcob(III)inamide phosphate + GDP + H(+) [RHEA:15765]
  adenosylcob(III)inamide + ATP = adenosylcob(III)inamide phosphate + ADP + H(+) [RHEA:15769]
Step 7 of 7: adenosylcobinamide-GDP ribazoletransferase (EC 2.7.8.26). Genes: cobS (SAMN04488238_10989, A0A1H3CAF5)
  alpha-ribazole 5'-phosphate + adenosylcob(III)inamide-GDP = adenosylcob(III)alamin 5'-phosphate + GMP + H(+) [RHEA:23560]
  alpha-ribazole + adenosylcob(III)inamide-GDP = adenosylcob(III)alamin + GMP + H(+) [RHEA:16049]

Not placed at a step:
Other members. Genes: cobQ (SAMN04488238_101628, A0A1H2SK32), SAMN04488238_102339 (A0A1H2UBX1), SAMN04488238_102340 (A0A1H2UBZ6), SAMN04488238_102341 (A0A1H2UCD4), SAMN04488238_102343 (A0A1H2UCL1), SAMN04488238_102342 (A0A1H2UCS0), SAMN04488238_102337 (A0A1H2UDP2), cobD (SAMN04488238_10871, A0A1H3BJG5)

Pathway: adenosylcobalamin biosynthesis (cofactor biosynthesis) in Roseicitreum antarcticum.
